RNA processing > RNA modification > acetylation > adaptor protein
Tripterygium wilfordii, MapMan bin assignment (PLAZA 5.0)

Identifier: 16.5.9.2
Parent bin: RNA processing > RNA modification > acetylation

Genes assigned to this bin (1):
- TWI39G1226
